# Fatty acid biosynthesis - Tepidanaerobacter acetatoxydans Re1
KEGG pathway tae00061
Organism: Tepidanaerobacter acetatoxydans Re1 (Prokaryotes > Bacteria > Clostridia > Tepidanaerobacter)
Projected from a reference pathway through KEGG orthologs, so not all of it need apply to this organism.
Class: Metabolism > Lipid metabolism

[Fatty acid biosynthesis, elongation (module M00083, complete in this genome)]
1) Acetyl-[acyl-carrier protein] + Malonyl-[acyl-carrier protein] => Acetoacetyl-[acp]. Acetyl-[acyl-carrier protein] + Malonyl-[acyl-carrier protein] <=> Acetoacetyl-[acp] + CO2 + Acyl-carrier protein (R04355, EC 2.3.1.179). Catalysed by 3-oxoacyl-[acyl-carrier-protein] synthase II: fabF (TepiRe1_1302).
2) Acetoacetyl-[acp] <=> (3R)-3-Hydroxybutanoyl-[acyl-carrier protein]. (3R)-3-Hydroxybutanoyl-[acyl-carrier protein] + NADP+ <=> Acetoacetyl-[acp] + NADPH + H+ (R04533, EC 1.1.1.100). Catalysed by 3-oxoacyl-[acyl-carrier protein] reductase: fabG (TepiRe1_1300).
3) (3R)-3-Hydroxybutanoyl-[acyl-carrier protein] <=> But-2-enoyl-[acyl-carrier protein]. (3R)-3-Hydroxybutanoyl-[acyl-carrier protein] <=> But-2-enoyl-[acyl-carrier protein] + H2O (R04428, EC 4.2.1.59). Catalysed by 3-hydroxyacyl-[acyl-carrier-protein] dehydratase: fabZ (TepiRe1_2223).
4) But-2-enoyl-[acyl-carrier protein] <=> Butyryl-[acp]. Butyryl-[acp] + NAD+ <=> But-2-enoyl-[acyl-carrier protein] + NADH + H+ (R04429, EC 1.3.1.9). Catalysed by enoyl-[acyl-carrier protein] reductase II: TepiRe1_1298.
5) Butyryl-[acp] + Malonyl-[acyl-carrier protein] => 3-Oxohexanoyl-[acp]. Butyryl-[acp] + Malonyl-[acyl-carrier protein] <=> 3-Oxohexanoyl-[acp] + CO2 + Acyl-carrier protein (R04952, EC 2.3.1.179). Catalysed by 3-oxoacyl-[acyl-carrier-protein] synthase II: fabF.
6) 3-Oxohexanoyl-[acp] <=> (3R)-3-Hydroxyhexanoyl-[acyl-carrier protein]. (3R)-3-Hydroxyhexanoyl-[acyl-carrier protein] + NADP+ <=> 3-Oxohexanoyl-[acp] + NADPH + H+ (R04953, EC 1.1.1.100). Catalysed by 3-oxoacyl-[acyl-carrier protein] reductase: fabG.
7) (3R)-3-Hydroxyhexanoyl-[acyl-carrier protein] <=> trans-Hex-2-enoyl-[acp]. (3R)-3-Hydroxyhexanoyl-[acyl-carrier protein] <=> trans-Hex-2-enoyl-[acp] + H2O (R04954, EC 4.2.1.59). Catalysed by 3-hydroxyacyl-[acyl-carrier-protein] dehydratase: fabZ.
8) trans-Hex-2-enoyl-[acp] <=> Hexanoyl-[acp]. Hexanoyl-[acp] + NAD+ <=> trans-Hex-2-enoyl-[acp] + NADH + H+ (R04955, EC 1.3.1.9). Catalysed by enoyl-[acyl-carrier protein] reductase II: TepiRe1_1298.
9) Hexanoyl-[acp] + Malonyl-[acyl-carrier protein] => 3-Oxooctanoyl-[acp]. Hexanoyl-[acp] + Malonyl-[acyl-carrier protein] <=> 3-Oxooctanoyl-[acp] + CO2 + Acyl-carrier protein (R04957, EC 2.3.1.179). Catalysed by 3-oxoacyl-[acyl-carrier-protein] synthase II: fabF.
10) 3-Oxooctanoyl-[acp] <=> (3R)-3-Hydroxyoctanoyl-[acyl-carrier protein]. (3R)-3-Hydroxyoctanoyl-[acyl-carrier protein] + NADP+ <=> 3-Oxooctanoyl-[acp] + NADPH + H+ (R04536, EC 1.1.1.100). Catalysed by 3-oxoacyl-[acyl-carrier protein] reductase: fabG.
11) (3R)-3-Hydroxyoctanoyl-[acyl-carrier protein] <=> trans-Oct-2-enoyl-[acp]. (3R)-3-Hydroxyoctanoyl-[acyl-carrier protein] <=> trans-Oct-2-enoyl-[acp] + H2O (R04537, EC 4.2.1.59). Catalysed by 3-hydroxyacyl-[acyl-carrier-protein] dehydratase: fabZ.
12) trans-Oct-2-enoyl-[acp] <=> Octanoyl-[acp]. Octanoyl-[acp] + NAD+ <=> trans-Oct-2-enoyl-[acp] + NADH + H+ (R04958, EC 1.3.1.9). Catalysed by enoyl-[acyl-carrier protein] reductase II: TepiRe1_1298.
13) Octanoyl-[acp] + Malonyl-[acyl-carrier protein] => 3-Oxodecanoyl-[acp]. Octanoyl-[acp] + Malonyl-[acyl-carrier protein] <=> 3-Oxodecanoyl-[acp] + CO2 + Acyl-carrier protein (R04960, EC 2.3.1.179). Catalysed by 3-oxoacyl-[acyl-carrier-protein] synthase II: fabF.
14) 3-Oxodecanoyl-[acp] <=> (3R)-3-Hydroxydecanoyl-[acyl-carrier protein]. (3R)-3-Hydroxydecanoyl-[acyl-carrier protein] + NADP+ <=> 3-Oxodecanoyl-[acp] + NADPH (R04534, EC 1.1.1.100). Catalysed by 3-oxoacyl-[acyl-carrier protein] reductase: fabG.
15) (3R)-3-Hydroxydecanoyl-[acyl-carrier protein] <=> trans-Dec-2-enoyl-[acp]. (3R)-3-Hydroxydecanoyl-[acyl-carrier protein] <=> trans-Dec-2-enoyl-[acp] + H2O (R04535, EC 4.2.1.59). Catalysed by 3-hydroxyacyl-[acyl-carrier-protein] dehydratase: fabZ.
16) trans-Dec-2-enoyl-[acp] <=> Decanoyl-[acp]. Decanoyl-[acp] + NAD+ <=> trans-Dec-2-enoyl-[acp] + NADH + H+ (R04961, EC 1.3.1.9). Catalysed by enoyl-[acyl-carrier protein] reductase II: TepiRe1_1298.
17) Decanoyl-[acp] + Malonyl-[acyl-carrier protein] => 3-Oxododecanoyl-[acp]. Decanoyl-[acp] + Malonyl-[acyl-carrier protein] <=> 3-Oxododecanoyl-[acp] + CO2 + Acyl-carrier protein (R04963, EC 2.3.1.179). Catalysed by 3-oxoacyl-[acyl-carrier-protein] synthase II: fabF.
18) 3-Oxododecanoyl-[acp] <=> (3R)-3-Hydroxydodecanoyl-[acyl-carrier protein]. (3R)-3-Hydroxydodecanoyl-[acyl-carrier protein] + NADP+ <=> 3-Oxododecanoyl-[acp] + NADPH + H+ (R04964, EC 1.1.1.100). Catalysed by 3-oxoacyl-[acyl-carrier protein] reductase: fabG.
19) (3R)-3-Hydroxydodecanoyl-[acyl-carrier protein] <=> trans-Dodec-2-enoyl-[acp]. (3R)-3-Hydroxydodecanoyl-[acyl-carrier protein] <=> trans-Dodec-2-enoyl-[acp] + H2O (R04965, EC 4.2.1.59). Catalysed by 3-hydroxyacyl-[acyl-carrier-protein] dehydratase: fabZ.
20) trans-Dodec-2-enoyl-[acp] <=> Dodecanoyl-[acyl-carrier protein]. Dodecanoyl-[acyl-carrier protein] + NAD+ <=> trans-Dodec-2-enoyl-[acp] + NADH + H+ (R04724, EC 1.3.1.9). Catalysed by enoyl-[acyl-carrier protein] reductase II: TepiRe1_1298.
21) Dodecanoyl-[acyl-carrier protein] + Malonyl-[acyl-carrier protein] => 3-Oxotetradecanoyl-[acp]. Dodecanoyl-[acyl-carrier protein] + Malonyl-[acyl-carrier protein] <=> 3-Oxotetradecanoyl-[acp] + CO2 + Acyl-carrier protein (R04726, EC 2.3.1.179). Catalysed by 3-oxoacyl-[acyl-carrier-protein] synthase II: fabF.
22) 3-Oxotetradecanoyl-[acp] <=> (3R)-3-Hydroxytetradecanoyl-[acyl-carrier protein]. (3R)-3-Hydroxytetradecanoyl-[acyl-carrier protein] + NADP+ <=> 3-Oxotetradecanoyl-[acp] + NADPH + H+ (R04566, EC 1.1.1.100). Catalysed by 3-oxoacyl-[acyl-carrier protein] reductase: fabG.
23) (3R)-3-Hydroxytetradecanoyl-[acyl-carrier protein] <=> trans-Tetradec-2-enoyl-[acp]. (3R)-3-Hydroxytetradecanoyl-[acyl-carrier protein] <=> trans-Tetradec-2-enoyl-[acp] + H2O (R04568, EC 4.2.1.59). Catalysed by 3-hydroxyacyl-[acyl-carrier-protein] dehydratase: fabZ.
24) trans-Tetradec-2-enoyl-[acp] <=> Tetradecanoyl-[acp]. Tetradecanoyl-[acp] + NAD+ <=> trans-Tetradec-2-enoyl-[acp] + NADH + H+ (R04966, EC 1.3.1.9). Catalysed by enoyl-[acyl-carrier protein] reductase II: TepiRe1_1298.
25) Tetradecanoyl-[acp] + Malonyl-[acyl-carrier protein] => 3-Oxohexadecanoyl-[acp]. Tetradecanoyl-[acp] + Malonyl-[acyl-carrier protein] <=> 3-Oxohexadecanoyl-[acp] + CO2 + Acyl-carrier protein (R04968, EC 2.3.1.179). Catalysed by 3-oxoacyl-[acyl-carrier-protein] synthase II: fabF.
26) 3-Oxohexadecanoyl-[acp] <=> (3R)-3-Hydroxypalmitoyl-[acyl-carrier protein]. (3R)-3-Hydroxypalmitoyl-[acyl-carrier protein] + NADP+ <=> 3-Oxohexadecanoyl-[acp] + NADPH + H+ (R04543, EC 1.1.1.100). Catalysed by 3-oxoacyl-[acyl-carrier protein] reductase: fabG.
27) (3R)-3-Hydroxypalmitoyl-[acyl-carrier protein] <=> trans-Hexadec-2-enoyl-[acp]. (3R)-3-Hydroxypalmitoyl-[acyl-carrier protein] <=> trans-Hexadec-2-enoyl-[acp] + H2O (R04544, EC 4.2.1.59). Catalysed by 3-hydroxyacyl-[acyl-carrier-protein] dehydratase: fabZ.
28) trans-Hexadec-2-enoyl-[acp] <=> Hexadecanoyl-[acp]. Hexadecanoyl-[acp] + NAD+ <=> trans-Hexadec-2-enoyl-[acp] + NADH + H+ (R04969, EC 1.3.1.9). Catalysed by enoyl-[acyl-carrier protein] reductase II: TepiRe1_1298.

[Fatty acid biosynthesis, initiation (module M00082, partly present)]
1) Acetyl-CoA <=> Malonyl-CoA. Reaction R00742. No gene is listed for this step.
2) Malonyl-CoA => Malonyl-[acyl-carrier protein]. Malonyl-CoA + Acyl-carrier protein <=> CoA + Malonyl-[acyl-carrier protein] (R01626, EC 2.3.1.39). Catalysed by [acyl-carrier-protein] S-malonyltransferase: fabD (TepiRe1_1299).
3) From the substrate of step 1: Acetyl-CoA => Acetyl-[acyl-carrier protein]. Reaction R01624. No gene is listed for this step.
4) Acetyl-[acyl-carrier protein] + Malonyl-[acyl-carrier protein] => Acetoacetyl-[acp]. Reaction R04355 (fabF), as in step 1 of module M00083.
* Alternative to steps 3-4: Acetyl-CoA + Malonyl-[acyl-carrier protein] => Acetoacetyl-[acp]. Acetyl-CoA + Malonyl-[acyl-carrier protein] <=> Acetoacetyl-[acp] + CoA + CO2 (R10707, EC 2.3.1.180). Catalysed by 3-oxoacyl-[acyl-carrier-protein] synthase III: fabHA (TepiRe1_1297), TepiRe1_1913, fabH (TepiRe1_1915).

[Further reactions]
* Acyl-[acyl-carrier protein] + Malonyl-[acyl-carrier protein] => 3-Oxoacyl-[acyl-carrier protein]. Acyl-[acyl-carrier protein] + Malonyl-[acyl-carrier protein] <=> 3-Oxoacyl-[acyl-carrier protein] + CO2 + Acyl-carrier protein (R02768, EC 2.3.1.179). Catalysed by 3-oxoacyl-[acyl-carrier-protein] synthase II: fabF.
* 3-Oxoacyl-[acyl-carrier protein] <=> (3R)-3-Hydroxyacyl-[acyl-carrier protein]. (3R)-3-Hydroxyacyl-[acyl-carrier protein] + NADP+ <=> 3-Oxoacyl-[acyl-carrier protein] + NADPH + H+ (R02767, EC 1.1.1.100). Catalysed by 3-oxoacyl-[acyl-carrier protein] reductase: fabG.
* (3R)-3-Hydroxyacyl-[acyl-carrier protein] <=> trans-2,3-Dehydroacyl-[acyl-carrier protein]. (3R)-3-Hydroxyacyl-[acyl-carrier protein] <=> trans-2,3-Dehydroacyl-[acyl-carrier protein] + H2O (R10208, EC 4.2.1.59). Catalysed by 3-hydroxyacyl-[acyl-carrier-protein] dehydratase: fabZ.
* trans-2,3-Dehydroacyl-[acyl-carrier protein] <=> Acyl-[acyl-carrier protein]. Acyl-[acyl-carrier protein] + NAD+ <=> trans-2,3-Dehydroacyl-[acyl-carrier protein] + NADH + H+ (R01403, EC 1.3.1.9). Catalysed by enoyl-[acyl-carrier protein] reductase II: TepiRe1_1298.
* Hexadecanoyl-[acp] + Malonyl-[acyl-carrier protein] => 3-Oxostearoyl-[acp]. Hexadecanoyl-[acp] + Malonyl-[acyl-carrier protein] <=> 3-Oxostearoyl-[acp] + Acyl-carrier protein + CO2 (R07762, EC 2.3.1.179). Catalysed by 3-oxoacyl-[acyl-carrier-protein] synthase II: fabF.
* 3-Oxostearoyl-[acp] <=> (3R)-3-Hydroxyoctadecanoyl-[acyl-carrier protein]. 3-Oxostearoyl-[acp] + NADPH + H+ <=> (3R)-3-Hydroxyoctadecanoyl-[acyl-carrier protein] + NADP+ (R07763, EC 1.1.1.100). Catalysed by 3-oxoacyl-[acyl-carrier protein] reductase: fabG.
* (3R)-3-Hydroxyoctadecanoyl-[acyl-carrier protein] <=> (2E)-Octadecenoyl-[acp]. (3R)-3-Hydroxyoctadecanoyl-[acyl-carrier protein] <=> (2E)-Octadecenoyl-[acp] + H2O (R07764, EC 2.3.1.-, 4.2.1.-). Catalysed by 3-hydroxyacyl-[acyl-carrier-protein] dehydratase: fabZ.
* (2E)-Octadecenoyl-[acp] <=> Octadecanoyl-[acyl-carrier protein]. (2E)-Octadecenoyl-[acp] + NADH + H+ <=> Octadecanoyl-[acyl-carrier protein] + NAD+ (R07765, EC 1.3.1.9). Catalysed by enoyl-[acyl-carrier protein] reductase II: TepiRe1_1298.

[Compounds on the reference map, across all species]
Acetyl-CoA; Malonyl-CoA; Palmitoyl-CoA; Acyl-[acyl-carrier protein]; Acyl-carrier protein; Hexadecanoic acid; Malonate; Long-chain fatty acid; 3-Oxoacyl-[acyl-carrier protein]; trans-2,3-Dehydroacyl-[acyl-carrier protein]; (9Z)-Octadecenoic acid; Oleoyl-[acyl-carrier protein]; Malonyl-[acyl-carrier protein]; (3R)-3-Hydroxyacyl-[acyl-carrier protein]; Octadecanoic acid; Decanoic acid; Dodecanoic acid; Long-chain acyl-CoA; Acetyl-[acyl-carrier protein]; Octadecanoyl-[acyl-carrier protein]; cis-Dec-3-enoyl-[acp]; But-2-enoyl-[acyl-carrier protein]; (3R)-3-Hydroxybutanoyl-[acyl-carrier protein]; (3R)-3-Hydroxydecanoyl-[acyl-carrier protein]; (3R)-3-Hydroxyoctanoyl-[acyl-carrier protein]; (3R)-3-Hydroxypalmitoyl-[acyl-carrier protein]; (3R)-3-Hydroxytetradecanoyl-[acyl-carrier protein]; Dodecanoyl-[acyl-carrier protein]; Acetoacetyl-[acp]; Butyryl-[acp]; 3-Oxohexanoyl-[acp]; (3R)-3-Hydroxyhexanoyl-[acyl-carrier protein]; trans-Hex-2-enoyl-[acp]; Hexanoyl-[acp]; 3-Oxooctanoyl-[acp]; trans-Oct-2-enoyl-[acp]; Octanoyl-[acp]; 3-Oxodecanoyl-[acp]; trans-Dec-2-enoyl-[acp]; Decanoyl-[acp]; 3-Oxododecanoyl-[acp]; (3R)-3-Hydroxydodecanoyl-[acyl-carrier protein]; trans-Dodec-2-enoyl-[acp]; 3-Oxotetradecanoyl-[acp]; trans-Tetradec-2-enoyl-[acp]; Tetradecanoyl-[acp]; 3-Oxohexadecanoyl-[acp]; trans-Hexadec-2-enoyl-[acp]; Hexadecanoyl-[acp]; Octanoic acid; Tetradecanoic acid; (9Z)-Hexadecenoic acid; 3-Oxostearoyl-[acp]; (3R)-3-Hydroxyoctadecanoyl-[acyl-carrier protein]; (2E)-Octadecenoyl-[acp]; Hexadecenoyl-[acyl-carrier protein]; Long-chain acyl-[acyl-carrier protein]; n-7 Unsaturated acyl-[acyl-carrier protein]

[Modules complete in this genome]
* Fatty acid biosynthesis, elongation (M00083)

[Related pathways]
* Citrate cycle (TCA cycle); Mycolic acid biosynthesis; Glycerolipid metabolism; Glycerophospholipid metabolism; Pyruvate metabolism; Lipoic acid metabolism
